ATP-driven transport in Tolumonas auensis DSM 9187
Subsystem of EMBL GEMs Tolumonas auensis DSM 9187, a genome-scale metabolic model of Tolumonas auensis DSM 9187. It holds 4 reactions and 9 genes.
The model file names no subsystems; reactions are grouped by the subsystem or pathway that their identifiers have in BiGG, VMH, KEGG or MetaCyc, so a group may be only a fragment of its pathway.

1. L-arginine transport via ABC system, EC 3.6.3.21
   ATP [cytosol] + H2O [cytosol] + L-Arginine [extracellular space] => ADP [cytosol] + L-Arginine [cytosol] + H+ [cytosol] + Phosphate [cytosol]
   Genes: WP_015878660.1 and WP_015878661.1 and WP_015878662.1 and WP_015878663.1

2. L-lysine transport via ABC system, EC 3.6.3.21
   ATP [cytosol] + H2O [cytosol] + L-Lysine [extracellular space] => ADP [cytosol] + H+ [cytosol] + L-Lysine [cytosol] + Phosphate [cytosol]
   Genes: WP_015878660.1 and WP_015878661.1 and WP_015878662.1 and WP_015878663.1

3. Raffinose transport via ABC system (import)
   ATP [cytosol] + H2O [cytosol] + Raffinose [extracellular space] => ADP [cytosol] + H+ [cytosol] + Phosphate [cytosol] + Raffinose [cytosol]

4. L-threonine transport via ABC system
   ATP [cytosol] + H2O [cytosol] + L-Threonine [extracellular space] => ADP [cytosol] + H+ [cytosol] + Phosphate [cytosol] + L-Threonine [cytosol]
   Genes: WP_012728366.1 and WP_012728367.1 and WP_012728368.1 and WP_012728369.1 and WP_012728370.1

Genes: WP_015878660.1, WP_015878661.1, WP_015878662.1, WP_015878663.1, WP_012728366.1, WP_012728367.1, WP_012728368.1, WP_012728369.1, WP_012728370.1